# Vancomycin resistance - Acinetobacter defluvii
KEGG pathway adv01502
Organism: Acinetobacter defluvii (Prokaryotes > Bacteria > other Gammaproteobacteria > Acinetobacter)
The steps and any description are KEGG's general ones. This genome's genes are matched to them by orthology.
Class: Human Diseases > Drug resistance: antimicrobial

[Genes]
  DJ533_03015: D-alanine--D-alanine ligase [K01921; EC 6.3.2.4]
  alr (DJ533_07490): alanine racemase [K01775; EC 5.1.1.1]
  murF (DJ533_17550): UDP-N-acetylmuramoyl-tripeptide--D-alanyl-D-alanine ligase [K01929; EC 6.3.2.10]
  DJ533_17545: phospho-N-acetylmuramoyl-pentapeptide-transferase [K01000; EC 2.7.8.13]
  murG (DJ533_03005): undecaprenyldiphospho-muramoylpentapeptide beta-N-acetylglucosaminyltransferase [K02563; EC 2.4.1.227]
